CDP-diacylglycerol biosynthesis in Micromonospora endophytica

Class: Phospholipid metabolism. Proteins placed by automatic annotation (unreviewed entries).

Sub-pathway: CDP-diacylglycerol from sn-glycerol 3-phosphate
Step 3 of 3: phosphatidate cytidylyltransferase (EC 2.7.7.41). Genes: C1I93_16745 (A0A2W2CMK1)
  a 1,2-diacyl-sn-glycero-3-phosphate + CTP + H(+) = a CDP-1,2-diacyl-sn-glycerol + diphosphate [RHEA:16229]
